# CAMK2A
Organism: Homo sapiens

Predicted complexes listed under this subunit:
- SNRK, CAMK2A [hu.MAP3]
- PMFBP1, SNRK, CAMK2A [hu.MAP3]
- CAMK2B, CAMK2D, CAMK2A [hu.MAP3]
- CAMK2B, PMFBP1, CAMK2A [hu.MAP3]
- UNG, CAMK2B, CAMK2D, PUSL1, SNRK, CAMK2A [hu.MAP3]
- UNG, CAMK2B, CAMK2G, CAMK2D, SNRK, CAMK2A [hu.MAP3]
- UNG, CAMK2B, CAMK2G, CAMK2D, CAMK2A [hu.MAP2, hu.MAP3]
- UNG, DNAH14, CAMK2B, CAMK2G, CAMK2D, PUSL1, CAMK2A [hu.MAP2]